Mannan-binding lectin serine protease 1 (Complement C1s subcomponent, C1S, UniProt Q0VCX1)

Organism: Bos taurus
Cofactors: Calcium
EC: 3.4.21.42

Function
C1s B chain is a serine protease that combines with C1q and C1r to form C1, the first component of the classical pathway of the complement system. C1r activates C1s so that it can, in turn, activate C2 and C4 (By similarity).

Regulation
Mannan-binding lectin serine protease 1 activates (+) MBL2,MASP1,MASP2 complex